A KEGG organism pathway
Organism: Bordetella petrii (Prokaryotes > Bacteria > Betaproteobacteria > Bordetella)
Projected from a reference pathway through KEGG orthologs, so not all of it need apply to this organism.

Reaction sequence 1 (genes listed for only part of it)
1) D-Erythrose 4-phosphate <=> 4-Phospho-D-erythronate. Reaction R01825. No gene is listed for this step.
2) 4-Phospho-D-erythronate <=> 2-Oxo-3-hydroxy-4-phosphobutanoate. Reaction R04210. No gene is listed for this step.
3) 2-Oxo-3-hydroxy-4-phosphobutanoate <=> O-Phospho-4-hydroxy-L-threonine. O-Phospho-4-hydroxy-L-threonine + 2-Oxoglutarate <=> 2-Oxo-3-hydroxy-4-phosphobutanoate + L-Glutamate (R05085, EC 2.6.1.52). Catalysed by phosphoserine aminotransferase: serC (Bpet1884).
4) O-Phospho-4-hydroxy-L-threonine => 2-Amino-3-oxo-4-phosphonooxybutyrate. O-Phospho-4-hydroxy-L-threonine + NAD+ <=> 2-Amino-3-oxo-4-phosphonooxybutyrate + NADH + H+ (R05681, EC 1.1.1.262). Catalysed by 4-hydroxythreonine-4-phosphate dehydrogenase: pdxA2 (Bpet2752).
5) 2-Amino-3-oxo-4-phosphonooxybutyrate => 3-Amino-2-oxopropyl phosphate. 2-Amino-3-oxo-4-phosphonooxybutyrate <=> 3-Amino-2-oxopropyl phosphate + CO2 (R07406, EC 1.1.1.262). Catalysed by 4-hydroxythreonine-4-phosphate dehydrogenase: pdxA2.
6) 3-Amino-2-oxopropyl phosphate => Pyridoxine phosphate. 3-Amino-2-oxopropyl phosphate + 1-Deoxy-D-xylulose 5-phosphate <=> Pyridoxine phosphate + Orthophosphate + 2 H2O (R05838, EC 2.6.99.2). Catalysed by pyridoxine 5-phosphate synthase: pdxJ (Bpet3259).
7) Pyridoxine phosphate => Pyridoxal phosphate. Pyridoxine phosphate + Oxygen <=> Hydrogen peroxide + Pyridoxal phosphate (R00278, EC 1.4.3.5). Catalysed by pyridoxamine 5'-phosphate oxidase: pdxH (Bpet0860).

Further reactions
* O-Phospho-4-hydroxy-L-threonine => 4-Hydroxy-L-threonine. O-Phospho-4-hydroxy-L-threonine + H2O <=> 4-Hydroxy-L-threonine + Orthophosphate (R05086, EC 4.2.3.1). Catalysed by threonine synthase: thrC (Bpet2746).
* Pyridoxine <=> Pyridoxal. Pyridoxine + NADP+ <=> Pyridoxal + NADPH + H+ (R01708, EC 1.1.1.65). Catalysed by pyridoxine 4-dehydrogenase: Bpet4488.
* Pyridoxal => Pyridoxal phosphate. ATP + Pyridoxal <=> ADP + Pyridoxal phosphate (R00174, EC 2.7.1.35). Catalysed by pyridoxine kinase: pdxK (Bpet2897).
* Pyridoxine <=> Pyridoxal. Pyridoxine + Oxygen <=> Pyridoxal + Hydrogen peroxide (R01711, EC 1.4.3.5). Catalysed by pyridoxamine 5'-phosphate oxidase: pdxH.
* Pyridoxine => Pyridoxine phosphate. ATP + Pyridoxine <=> ADP + Pyridoxine phosphate (R01909, EC 2.7.1.35). Catalysed by pyridoxine kinase: pdxK.
* Pyridoxamine phosphate => Pyridoxal phosphate. Pyridoxamine phosphate + H2O + Oxygen <=> Pyridoxal phosphate + Ammonia + Hydrogen peroxide (R00277, EC 1.4.3.5). Catalysed by pyridoxamine 5'-phosphate oxidase: pdxH.
* Pyridoxamine <=> Pyridoxal. Pyridoxamine + H2O + Oxygen <=> Pyridoxal + Ammonia + Hydrogen peroxide (R01710, EC 1.4.3.5). Catalysed by pyridoxamine 5'-phosphate oxidase: pdxH.
* Pyridoxamine => Pyridoxamine phosphate. ATP + Pyridoxamine <=> ADP + Pyridoxamine phosphate (R02493, EC 2.7.1.35). Catalysed by pyridoxine kinase: pdxK.

Compounds on the reference map, across all species
Pyridoxal phosphate; L-Glutamine; D-Ribose 5-phosphate; D-Glyceraldehyde 3-phosphate; Succinate semialdehyde; Pyridoxal; Glycolaldehyde; D-Erythrose 4-phosphate; Pyridoxine; Pyridoxamine; Pyridoxine phosphate; Pyridoxamine phosphate; 4-Pyridoxate; 4-Pyridoxolactone; 2-(Acetamidomethylene)succinate; 3-Hydroxy-2-methylpyridine-5-carboxylate; 4-Phospho-D-erythronate; 2-(Hydroxymethyl)-4-oxobutanoate; 3-Hydroxy-2-methylpyridine-4,5-dicarboxylate; 2-(Hydroxymethyl)-3-(acetamidomethylene)succinate; 3-Hydroxy-4-hydroxymethyl-2-methylpyridine-5-carboxylate; 2-Methyl-3-hydroxy-5-formylpyridine-4-carboxylate; Isopyridoxal; 5-Pyridoxolactone; 2-Oxo-3-hydroxy-4-phosphobutanoate; O-Phospho-4-hydroxy-L-threonine; 4-Hydroxy-L-threonine; 2-Amino-3-oxo-4-phosphonooxybutyrate; 3-Amino-2-oxopropyl phosphate

Name of this pathway: Vitamin B6 metabolism - Bordetella petrii
KEGG pathway bpt00750
Class: Metabolism > Metabolism of cofactors and vitamins

Related pathways
* Glycolysis / Gluconeogenesis; Pentose phosphate pathway; Glyoxylate and dicarboxylate metabolism; Butanoate metabolism; Thiamine metabolism
